Pyruvate metabolism in Xanthomonas maliensis M97
Subsystem of EMBL GEMs Xanthomonas maliensis M97, a genome-scale metabolic model of Xanthomonas maliensis M97. It holds 9 reactions and 6 genes.
The model file names no subsystems; reactions are grouped by the subsystem or pathway that their identifiers have in BiGG, VMH, KEGG or MetaCyc, so a group may be only a fragment of its pathway.

1. Acetate kinase, EC 2.7.2.15
   Acetate + ATP <=> Acetyl phosphate + ADP  (cytosol)
   Genes: WP_022973210.1

2. Phosphotransacetylase, EC 2.3.1.8
   Acetyl-CoA + Phosphate <=> Acetyl phosphate + CoA  (cytosol)

3. Acetyl-CoA synthetase, EC 6.2.1.1
   Acetate + ATP + CoA => Acetyl-CoA + AMP + Diphosphate  (cytosol)
   Genes: WP_022971239.1

4. Alcohol dehydrogenase (ethanol), EC 1.1.1.71
   Ethanol + NAD+ <=> Acetaldehyde + H+ + NADH  (cytosol)
   Genes: WP_022972203.1

5. Aldose reductase (acetol)
   Acetol + H+ + NADPH => (S)-Propane-1,2-diol + NADP+  (cytosol)

6. Lactate racemase, EC 5.1.2.1
   L-Lactate <=> D-Lactate  (cytosol)

7. D-Lactaldehyde NAD+ oxidoreductase (glutathione-formylating)
   Reduced glutathione + D-Lactaldehyde + NAD+ <=> H+ + (R)-S-Lactoylglutathione + NADH  (cytosol)
   Genes: WP_022972203.1

8. Sodium transport out via ABC system, EC 3.6.3.15, 3.6.3.7
   ATP [cytosol] + H2O [cytosol] + Sodium [cytosol] => ADP [cytosol] + H+ [cytosol] + Phosphate [cytosol] + Sodium [extracellular space]
   Genes: WP_022970593.1 and WP_022970594.1

9. Oxaloacetate decarboxylase, EC 4.1.1.3
   H+ + Oxaloacetate => CO2 + Pyruvate  (cytosol)
   Genes: WP_022974231.1